A KEGG organism pathway
Organism: Serratia nematodiphila (Prokaryotes > Bacteria > Enterobacteria > Serratia)
The steps and any description are KEGG's general ones. This genome's genes are matched to them by orthology.

## Reaction sequence 1
1. Acetyl-CoA + Oxaloacetate <=> Citrate. Citrate + CoA <=> Acetyl-CoA + H2O + Oxaloacetate (R00351, EC 2.3.3.1). Catalysed by citrate synthase: NLX84_06095.
2. Citrate <=> Isocitrate. Citrate <=> cis-Aconitate + H2O (R01325, EC 4.2.1.3). Catalysed by aconitate hydratase: acnA (NLX84_13420); aconitate hydratase 2 / 2-methylisocitrate dehydratase: acnB (NLX84_20885). Then: Isocitrate <=> cis-Aconitate + H2O (R01900, EC 4.2.1.3). Catalysed by aconitate hydratase: acnA; aconitate hydratase 2 / 2-methylisocitrate dehydratase: acnB. Alternatively: Citrate <=> Isocitrate (R01324, EC 4.2.1.3). Catalysed by aconitate hydratase: acnA; aconitate hydratase 2 / 2-methylisocitrate dehydratase: acnB.
3. Isocitrate => 2-Oxoglutarate. Isocitrate + NADP+ <=> Oxalosuccinate + NADPH + H+ (R01899, EC 1.1.1.42). Catalysed by isocitrate dehydrogenase: icd (NLX84_10360). Then: Oxalosuccinate <=> 2-Oxoglutarate + CO2 (R00268, EC 1.1.1.42). Catalysed by isocitrate dehydrogenase: icd. Alternatively: Isocitrate + NADP+ <=> 2-Oxoglutarate + CO2 + NADPH + H+ (R00267, EC 1.1.1.42). Catalysed by isocitrate dehydrogenase: icd.
4. 2-Oxoglutarate + Enzyme N6-(lipoyl)lysine => [Dihydrolipoyllysine-residue succinyltransferase] S-succinyldihydrolipoyllysine. 2-Oxoglutarate + Thiamin diphosphate <=> 3-Carboxy-1-hydroxypropyl-ThPP + CO2 (R00621, EC 1.2.4.2). Catalysed by 2-oxoglutarate dehydrogenase E1 component: sucA (NLX84_06120). Then: 3-Carboxy-1-hydroxypropyl-ThPP + Enzyme N6-(lipoyl)lysine <=> [Dihydrolipoyllysine-residue succinyltransferase] S-succinyldihydrolipoyllysine + Thiamin diphosphate (R03316, EC 1.2.4.2). Catalysed by 2-oxoglutarate dehydrogenase E1 component: sucA. Alternatively: 2-Oxoglutarate + Enzyme N6-(lipoyl)lysine <=> [Dihydrolipoyllysine-residue succinyltransferase] S-succinyldihydrolipoyllysine + CO2 (R01700, EC 1.2.4.2). Catalysed by 2-oxoglutarate dehydrogenase E1 component: sucA.
5. [Dihydrolipoyllysine-residue succinyltransferase] S-succinyldihydrolipoyllysine <=> Succinyl-CoA + Enzyme N6-(dihydrolipoyl)lysine. Succinyl-CoA + Enzyme N6-(dihydrolipoyl)lysine <=> CoA + [Dihydrolipoyllysine-residue succinyltransferase] S-succinyldihydrolipoyllysine (R02570, EC 2.3.1.61). Catalysed by 2-oxoglutarate dehydrogenase E2 component (dihydrolipoamide succinyltransferase): odhB (NLX84_06125).
6. Enzyme N6-(dihydrolipoyl)lysine <=> Enzyme N6-(lipoyl)lysine. Enzyme N6-(dihydrolipoyl)lysine + NAD+ <=> Enzyme N6-(lipoyl)lysine + NADH + H+ (R07618, EC 1.8.1.4). Catalysed by dihydrolipoyl dehydrogenase: lpdA (NLX84_20890), NLX84_24205.
7. Succinyl-CoA <=> Succinate. ATP + Succinate + CoA <=> ADP + Orthophosphate + Succinyl-CoA (R00405, EC 6.2.1.5). Catalysed by succinyl-CoA synthetase alpha subunit: sucD (NLX84_06135); succinyl-CoA synthetase beta subunit: sucC (NLX84_06130).
8. Succinate <=> Fumarate. Quinone + Succinate <=> Hydroquinone + Fumarate (R02164, EC 1.3.5.1). Catalysed by succinate dehydrogenase flavoprotein subunit: sdhA (NLX84_06110); succinate dehydrogenase iron-sulfur subunit: NLX84_06115; succinate dehydrogenase cytochrome b subunit: sdhC (NLX84_06100); succinate dehydrogenase membrane anchor subunit: sdhD (NLX84_06105); succinate dehydrogenase flavoprotein subunit: frdA (NLX84_01580); succinate dehydrogenase iron-sulfur subunit: NLX84_01575; succinate dehydrogenase subunit C: frdC (NLX84_01570); succinate dehydrogenase subunit D: frdD (NLX84_01565).
9. Fumarate <=> (S)-Malate. (S)-Malate <=> Fumarate + H2O (R01082, EC 4.2.1.2). Catalysed by fumarate hydratase, class I: fumA (NLX84_20950).
10. (S)-Malate => Oxaloacetate. (S)-Malate + NAD+ <=> Oxaloacetate + NADH + H+ (R00342, EC 1.1.1.37). Catalysed by malate dehydrogenase: mdh (NLX84_01855), NLX84_22425. Alternatively: (S)-Malate + Quinone <=> Oxaloacetate + Hydroquinone (R00361, EC 1.1.5.4). Catalysed by malate dehydrogenase (quinone): NLX84_07585.

## Reaction sequence 2
1. Pyruvate + Thiamin diphosphate => 2-(alpha-Hydroxyethyl)thiamine diphosphate. Pyruvate + Thiamin diphosphate <=> 2-(alpha-Hydroxyethyl)thiamine diphosphate + CO2 (R00014, EC 1.2.4.1). Catalysed by pyruvate dehydrogenase E1 component: aceE (NLX84_20900).
2. 2-(alpha-Hydroxyethyl)thiamine diphosphate + Enzyme N6-(lipoyl)lysine <=> [Dihydrolipoyllysine-residue acetyltransferase] S-acetyldihydrolipoyllysine + Thiamin diphosphate (R03270, EC 1.2.4.1). Catalysed by pyruvate dehydrogenase E1 component: aceE.
3. [Dihydrolipoyllysine-residue acetyltransferase] S-acetyldihydrolipoyllysine <=> Acetyl-CoA + Enzyme N6-(dihydrolipoyl)lysine. Acetyl-CoA + Enzyme N6-(dihydrolipoyl)lysine <=> CoA + [Dihydrolipoyllysine-residue acetyltransferase] S-acetyldihydrolipoyllysine (R02569, EC 2.3.1.12). Catalysed by pyruvate dehydrogenase E2 component (dihydrolipoyllysine-residue acetyltransferase): aceF (NLX84_20895).
Alternative to steps 1-3: Pyruvate => Acetyl-CoA. Pyruvate + CoA + NAD+ <=> Acetyl-CoA + CO2 + NADH + H+ (R00209, EC 1.2.1.104). Catalysed by pyruvate dehydrogenase E1 component: aceE; dihydrolipoyl dehydrogenase: lpdA, NLX84_24205; pyruvate dehydrogenase E2 component (dihydrolipoyllysine-residue acetyltransferase): aceF. Alternatively: 2 Reduced ferredoxin + Acetyl-CoA + CO2 + 2 H+ <=> 2 Oxidized ferredoxin + Pyruvate + CoA (R01196, EC 1.2.7.1). Catalysed by pyruvate-ferredoxin/flavodoxin oxidoreductase: nifJ (NLX84_13110). Alternatively: Pyruvate + CoA + Oxidized flavodoxin <=> Acetyl-CoA + CO2 + Reduced flavodoxin (R10866, EC 1.2.8.1). Catalysed by pyruvate-ferredoxin/flavodoxin oxidoreductase: nifJ.
4. Enzyme N6-(dihydrolipoyl)lysine <=> Enzyme N6-(lipoyl)lysine. Reaction R07618 (lpdA, NLX84_24205), as in step 6 of reaction sequence 1.

## Further reactions
Oxaloacetate => Phosphoenolpyruvate. ATP + Oxaloacetate <=> ADP + Phosphoenolpyruvate + CO2 (R00341, EC 4.1.1.49). Catalysed by phosphoenolpyruvate carboxykinase (ATP): pckA (NLX84_10640), pckA (NLX84_23455).

## Compounds on the reference map, across all species
Pyruvate; Acetyl-CoA; 2-Oxoglutarate; Oxaloacetate; Succinate; Thiamin diphosphate; Phosphoenolpyruvate; Succinyl-CoA; Fumarate; (S)-Malate; Citrate; Isocitrate; cis-Aconitate; 2-(alpha-Hydroxyethyl)thiamine diphosphate; Oxalosuccinate; 3-Carboxy-1-hydroxypropyl-ThPP; Enzyme N6-(lipoyl)lysine; Enzyme N6-(dihydrolipoyl)lysine; [Dihydrolipoyllysine-residue succinyltransferase] S-succinyldihydrolipoyllysine; [Dihydrolipoyllysine-residue acetyltransferase] S-acetyldihydrolipoyllysine

Name of this pathway: Citrate cycle (TCA cycle) - Serratia nematodiphila
KEGG pathway snem00020
Class: Metabolism > Carbohydrate metabolism

The citrate cycle (TCA cycle, Krebs cycle) is an important aerobic pathway for the final steps of the oxidation of carbohydrates and fatty acids. The cycle starts with acetyl-CoA, the activated form of acetate, derived from glycolysis and pyruvate oxidation for carbohydrates and from beta oxidation of fatty acids. The two-carbon acetyl group in acetyl-CoA is transferred to the four-carbon compound of oxaloacetate to form the six-carbon compound of citrate. In a series of reactions two carbons in citrate are oxidized to CO2 and the reaction pathway supplies NADH for use in the oxidative phosphorylation and other metabolic processes. The pathway also supplies important precursor metabolites including 2-oxoglutarate. At the end of the cycle the remaining four-carbon part is transformed back to oxaloacetate. According to the genome sequence data, many organisms seem to lack genes for the full cycle, but contain genes for specific segments.

## Modules complete in this genome
Citrate cycle, first carbon oxidation, oxaloacetate => 2-oxoglutarate (M00010)
Citrate cycle, second carbon oxidation, 2-oxoglutarate => oxaloacetate (M00011)
Gluconeogenesis, oxaloacetate => fructose-6P (M00003)
Citrate cycle (TCA cycle, Krebs cycle) (M00009)
Pyruvate oxidation, pyruvate => acetyl-CoA (M00307)

## Related pathways
Glycolysis / Gluconeogenesis; Ascorbate and aldarate metabolism; Fatty acid biosynthesis; Fatty acid degradation; Oxidative phosphorylation; Arginine biosynthesis; Alanine, aspartate and glutamate metabolism; Valine, leucine and isoleucine degradation; Tyrosine metabolism; D-Amino acid metabolism; Glyoxylate and dicarboxylate metabolism
